MapMan bin: Protein biosynthesis > aminoacyl-tRNA synthetase activities > glutamyl-tRNA-dependent amidotransferase complex > component GatA
Species: Musa acuminata
Database: MapMan bin assignment (PLAZA 5.0)
Identifier: 17.2.8.1
Parent bin: Protein biosynthesis > aminoacyl-tRNA synthetase activities > glutamyl-tRNA-dependent amidotransferase complex

Genes assigned to this bin (1):
- Ma09_g08690
